Isopentenyl diphosphate biosynthesis via mevalonate pathway in Gopherus evgoodei

Class: Isoprenoid biosynthesis. Proteins placed by automatic annotation (unreviewed entries).

Sub-pathway: isopentenyl diphosphate from (R)-mevalonate
Step 1 of 3: mevalonate kinase (EC 2.7.1.36). Genes: MVK (A0A8C4WQK4)
  (R)-mevalonate + ATP = (R)-5-phosphomevalonate + ADP + H(+) [RHEA:17065]
Step 2 of 3: phosphomevalonate kinase (EC 2.7.4.2). Genes: PMVK (A0A8C4WJ22)
  (R)-5-phosphomevalonate + ATP = (R)-5-diphosphomevalonate + ADP [RHEA:16341]
